Exchange and demand reactions in Lactobacillus selangorensis DSM 13344
Subsystem of EMBL GEMs Lactobacillus selangorensis DSM 13344, a genome-scale metabolic model of Lactobacillus selangorensis DSM 13344. It holds 137 reactions.

Boundary reactions, extracellular space, both ways: (S)-Propane-1,2-diol; D-Glucose; H2O; 2',3'-Cyclic AMP; 2',3'-Cyclic CMP; 2',3'-Cyclic GMP; 2',3'-Cyclic UMP; Meso-2,6-Diaminoheptanedioate; H+; 2 Hydroxymethyl phenol; 2-Phosphoglycolate; L-Leucine; 3-Oxoadipate; Chloride; Dextrin; L Arabinitol; 4-Aminobutanoate; Acetaldehyde; Choline; Phosphate; Riboflavin; Inosine; Ammonium; Adenine; Aminoimidazole-riboside; D-Alanyl-D-alanine; L-Asparagine; D-Alanine; L-Glutamine; Glycine; L-Serine; L-Threonine; L-Arginine; Cys-Gly; Maltose; Amylose (n=300 repeat units, alpha-1,4-glc); D Arabinose; Fe3+; Arbutin; L-Lysine; Ornithine; L-Aspartate; L-Phenylalanine; Potassium; L-Proline; Cellobiose; Methanol; Alpha Methyl D glucoside; Beta Methylglucoside; Butyrate (n-C4:0); Benzoate; Calcium; Chorismate; Magnesium; Mn2+; Co2+; Zinc; Succinate; CO2; Coenzyme A; L-Carnitine; Cytosine; Cu2+; O2; L-Glutamate; Cytidine; Diacetyl; Dimethyl sulfide; Dimethyl sulfoxide; Deoxyribose; D-Serine; Ethanolamine; D-Fructose 6-phosphate; Fe2+; Folate; D-Fructose; D-Glucose 6-phosphate; D-Galactose; Galactitol; D-Glucosamine 6-phosphate; D-Glucosamine; Reduced glutathione; D-Gluconate; D Gluconate; Glycerol 3-phosphate; Glycine betaine; Glycogen (n=1500 repeat units) (glc alpha 1,4/6 glc); Glycerol; Guanosine; Oxidized glutathione; Hydrogen peroxide; Guanine; Hydrogen sulfide; L-Histidine; 4-Hydroxyphenylacetate; Hydroquinone; Hypoxanthine; L-Isoleucine; Lactose; Maltoheptaose; D-Mannose 6-phosphate; D-Mannose; Two linked disacharide pentapeptide murein units (uncrosslinked, middle of chain); Two disacharide linked murein units, pentapeptide crosslinked tetrapeptide (A2pm->D-ala) (middle of chain); Two disacharide linked murein units, pentapeptide corsslinked tripeptide (A2pm->A2pm) (middle of chain); Three linked disacharide pentapeptide murein units (uncrosslinked, middle of chain); Three disacharide linked murein units (pentapeptide crosslinked tetrapeptide (A2pm->D-ala) tetrapeptide corsslinked tetrapeptide (A2pm->D-ala)) (middle of chain); Melibiose; L-Methionine; Undecaprenyl-diphospho-N-acetylmuramoyl-(N-acetylglucosamine)-L-ala-D-glu-meso-2,6-diaminopimeloyl-D-ala-D-ala; Undecaprenyl diphosphate; Methanesulfonate; Nicotinate; NMN; Uridine; (R)-Pantothenate; Putrescine; Pyruvate; Urate; L-Tryptophan; L-Valine; Ribitol; Spermidine; L-Rhamnose; Salmochelin-S4-Fe-III; Salmochelin-S4; Salicin; D-Sorbitol; Sulfur; Sucrose; Tetrathionate; Thiamin; Thymidine; Undecaprenyl phosphate; Uracil; Xanthine.
Boundary reactions, cytosol, leaves the system: 5'-deoxyribose.